8010 (GEMsforTrophicLevels): Transport reactions (part 16 of 19)
Organism: Esox lucius
3912 reactions and 720 genes.

3213. Transport of 5, 8, 11, 14, 17-Eicosapentenoic Acid, Mitochondrial (5EIPENCtm)
   5,8,11,14,17-Eicosapentenoic Acid [mitochondria] + H+ [inner mitochondria] => H+ [mitochondria] + 5,8,11,14,17-Eicosapentenoic Acid [cytosol]
   Genes: ucp1
   Evidence: PMID 20388489, 18628202, 11446442, 10428973

3214. Transport of 5, 8, 11, 14, 17-Eicosapentenoic Acid, Extracellular Space (5EIPENCte)
   ATP [cytosol] + H2O [cytosol] + 5,8,11,14,17-Eicosapentenoic Acid [cytosol] => ADP [cytosol] + H+ [cytosol] + Pi [cytosol] + 5,8,11,14,17-Eicosapentenoic Acid [extracellular]
   Evidence: PMID 24653705, 9831619, 5555776, 23104810

3215. Transport (ATP-Dependent) into Extracellular Space (CE2006te), EC 3.6.3.44
   4-hydroxy-2-nonenal [cytosol] + ATP [cytosol] + H2O [cytosol] => ADP [cytosol] + H+ [cytosol] + Pi [cytosol] + 4-hydroxy-2-nonenal [extracellular]
   Genes: abcc1
   Evidence: PMID 17121932

3216. 2-Hydroxyphenylacetate Proton Symport, Cytosol (2HYOXPLCte), EC 3.6.3.44
   2-hydroxyphenylacetate [cytosol] + H+ [cytosol] <=> H+ [extracellular] + 2-hydroxyphenylacetate [extracellular]
   Genes: LOC105028950 or slc16a1a
   Evidence: PMID 15686408

3217. N (8)-Acetylspermidinium Transport, Cytosol (N8ASPMDte)
   N8-acetylspermidine [cytosol] <=> N8-acetylspermidine [extracellular]
   Genes: si:dkey-119m7.4 or si:dkey-166k12.1 or oatx or slc22a4
   Evidence: PMID 23851697

3218. Facilitated Diffusion Through Uniport Oct2 into Extracellular Space (CE4890te2)
   N-methylsalsolinol [cytosol] <=> N-methylsalsolinol [extracellular]
   Genes: LOC105017706
   Evidence: PMID 17460754

3219. Transport by Pmat Transporter into Extracellular Space (CE4890te), EC 3.6.3.44
   H+ [cytosol] + N-methylsalsolinol [cytosol] <=> H+ [extracellular] + N-methylsalsolinol [extracellular]
   Genes: slc29a4a
   Evidence: PMID 26376205

3220. Facilitated Diffusion Through Uniport Oct2 into Extracellular Space (C09642te), EC 3.6.3.44
   salsolinol [cytosol] <=> salsolinol [extracellular]
   Genes: LOC105017706
   Evidence: PMID 17460754

3221. Transport by Monocarboxylate Transporter-2 into Extracellular Space (2OBUTt)
   H+ [extracellular] + 2-oxobutyrate [extracellular] <=> 2-oxobutyrate [cytosol] + H+ [cytosol]
   Genes: LOC105020234
   Evidence: PMID 9786900

3222. HMR_5348
   2-oxobutyrate [cytosol] + H+ [cytosol] => 2-oxobutyrate [mitochondria] + H+ [mitochondria]
   Genes: LOC105020234 or slc16a5a or slc16a3a or slc16a5b or slc16a4 or slc16a3b or LOC105005610 or LOC105028950 or slc16a1a
   Evidence: PMID 12107270, 12739169, 12829793, 17245649, 18375207, 8476015, 8557697, 9786900

3223. HMR_5349
   2-oxobutyrate [mitochondria] + H+ [inner mitochondria] => 2-oxobutyrate [cytosol] + H+ [mitochondria]
   Genes: LOC105020234 or slc16a5a or slc16a3a or slc16a5b or slc16a4 or slc16a3b or LOC105005610 or LOC105028950 or slc16a1a
   Evidence: PMID 17603022, 6240978, 7876265

3224. Tyraminium Proton Symport, Cytosol (TYMte2), EC 3.6.3.44
   H+ [cytosol] + tyramine [cytosol] <=> H+ [extracellular] + tyramine [extracellular]
   Genes: slc29a4a
   Evidence: PMID 16099839

3225. Tyraminium Transport, Cytosol (TYMte), EC 3.6.3.44
   tyramine [cytosol] <=> tyramine [extracellular]
   Genes: si:dkey-119m7.4 or si:dkey-166k12.1 or oatx or slc22a4 or LOC105017706
   Evidence: PMID 16722235

3226. Tryptaminium Transport, Cytosol (TRYPTAte)
   H+ [cytosol] + tryptamine [cytosol] <=> H+ [extracellular] + tryptamine [extracellular]
   Genes: slc29a4a
   Evidence: PMID 16099839, 22396231

3227. Transport in via Sodium Symport into Extracellular Space (SELMETHte)
   Na+ [extracellular] + selenomethionine [extracellular] => Na+ [cytosol] + selenomethionine [cytosol]
   Genes: (LOC105027727 and cltrn) or (LOC105027727 and ace2) or si:dkey-119m7.4 or si:dkey-166k12.1 or oatx or slc22a4
   Evidence: PMID 2723818

3228. Assumed Passive Diffusion into Extracellular Space (SELMETHt2e)
   selenomethionine [extracellular] <=> selenomethionine [cytosol]

3229. Transport (ATP-Dependent) into Extracellular Space (CE7085te)
   5(S)-HEPE [cytosol] + ATP [cytosol] + H2O [cytosol] => ADP [cytosol] + H+ [cytosol] + Pi [cytosol] + 5(S)-HEPE [extracellular]
   Genes: abcc1 or LOC105024743 or abcc4
   Evidence: PMID 18353444, 23945567

3230. Transport (ATP-Dependent) into Extracellular Space (CE7096te), EC 3.6.3.44
   5,15-DiHETE [cytosol] + ATP [cytosol] + H2O [cytosol] => ADP [cytosol] + H+ [cytosol] + Pi [cytosol] + 5,15-DiHETE [extracellular]
   Genes: abcc1 or LOC105024743 or abcc4
   Evidence: PMID 18353444, 23945567

3231. Transport (ATP-Dependent) into Extracellular Space (CE4877te)
   15-deoxy-prostaglandin J2 [cytosol] + ATP [cytosol] + H2O [cytosol] => ADP [cytosol] + H+ [cytosol] + Pi [cytosol] + 15-deoxy-prostaglandin J2 [extracellular]
   Genes: abcc1 or LOC105024743 or abcc4
   Evidence: PMID 12835412, 18353444

3232. Transport (ATP-Dependent) into Extracellular Space (CE1447te), EC 3.6.3.44
   11-dehydro-thromboxane B2 [cytosol] + ATP [cytosol] + H2O [cytosol] => ADP [cytosol] + H+ [cytosol] + Pi [cytosol] + 11-dehydro-thromboxane B2 [extracellular]
   Genes: abcc1 or LOC105024743 or abcc4
   Evidence: PMID 12835412, 18353444

3233. Transport by Ent1/Ent2 into Extracellular Space (CE2705t)
   quinonoid dihydrobiopterin [extracellular] <=> quinonoid dihydrobiopterin [cytosol]
   Genes: slc29a1a or LOC105020692 or LOC105014368 or slc29a2 or slc29a1b
   Evidence: PMID 20956085

3234. Export Mediated by ATP Binding Cassette (ABC) Transporters (SPHS1Pt2e), EC 3.6.3.44
   ATP [cytosol] + H2O [cytosol] + sphingosine-1-phosphate [cytosol] => ADP [cytosol] + H+ [cytosol] + Pi [cytosol] + sphingosine-1-phosphate [extracellular]
   Genes: abcc1 or LOC105021086 or abca1b

3235. Facilitated Diffusion Through Uniport Octs Transporters into Extracellular Space (13DAMPPte)
   1,3-diaminopropane [cytosol] <=> 1,3-diaminopropane [extracellular]
   Genes: si:dkey-119m7.4 or si:dkey-166k12.1 or oatx or slc22a4 or LOC105017706
   Evidence: PMID 23458604, 21128598

3236. (3, 4-Dihydroxyphenyl)Acetate (Dopac) Transport, Cytosol (34DHPHAte)
   3,4-dihydroxyphenylacetate [cytosol] <=> 3,4-dihydroxyphenylacetate [extracellular]
   Genes: si:dkey-119m7.4 or si:dkey-166k12.1 or oatx or slc22a4 or slc22a6l
   Evidence: PMID 14737013

3237. 3, 4-Dihydroxymandelate Transport, Cytosol (34DHOXMANDte)
   3,4-dihydroxymandelate [cytosol] <=> 3,4-dihydroxymandelate [extracellular]
   Genes: si:dkey-119m7.4 or si:dkey-166k12.1 or oatx or slc22a4 or slc22a6l
   Evidence: PMID 14737013

3238. 5-Methoxytryptophol Transport, Cytosol (CE6205te)
   5-methoxytryptophol [cytosol] <=> 5-methoxytryptophol [extracellular]
   Genes: si:dkey-119m7.4 or si:dkey-166k12.1 or oatx or slc22a4 or slc22a6l
   Evidence: PMID 14737013

3239. Transport of Isobutyrylglycine into Cytosol (ISOBUTtm)
   isobutyrylglycine [mitochondria] => isobutyrylglycine [cytosol]
   Evidence: PMID 20836999

3240. Transport of Isobutyrylglycine into Extracellular Space (ISOBUTte), EC 3.1.2.2
   isobutyrylglycine [cytosol] => isobutyrylglycine [extracellular]
   Evidence: PMID 20836999

3241. Transport of N-Acetyl-L-Cysteine into Cytosol (NACCYStm)
   N-acetyl-L-cysteine [mitochondria] <=> N-acetyl-L-cysteine [cytosol]

3242. Transport of N-Acetyl-L-Cysteine into Extracellular Space (NACCYSte)
   N-acetyl-L-cysteine [cytosol] <=> N-acetyl-L-cysteine [extracellular]

3243. Transport of Trans-4-Coumarate, Mitochondrial (T4HCINNMtm)
   4-coumarate [mitochondria] <=> 4-coumarate [cytosol]

3244. Transport of 4-Hydroxybenzoate, Extracellular Space (4HBZte)
   4-hydroxybenzoate [cytosol] => 4-hydroxybenzoate [extracellular]

3245. Transport of Succinic Semialdehyde, Mitochondrial (SUCSALtm)
   succinate semialdehyde [mitochondria] <=> succinate semialdehyde [cytosol]

3246. Transport of Succinic Semialdehyde, Extracellular Space (SUCSALte), EC 3.1.2.2
   succinate semialdehyde [cytosol] <=> succinate semialdehyde [extracellular]

3247. Transport of 15(R)-HEPE, Endoplasmatic Reticulum, Active Transport (CE7081tr)
   15(R)-HEPE [endoplasmic reticulum] + ATP [endoplasmic reticulum] + H2O [endoplasmic reticulum] => 15(R)-HEPE [cytosol] + ADP [endoplasmic reticulum] + H+ [endoplasmic reticulum] + Pi [endoplasmic reticulum]
   Evidence: PMID 24653705, 9831619, 5555776, 23104810

3248. Transport of 15(R)-HEPE, Extracellular Space, Active Transport (CE7081tm), EC 3.1.2.2
   15(R)-HEPE [cytosol] + ATP [cytosol] + H2O [cytosol] => ADP [cytosol] + H+ [cytosol] + Pi [cytosol] + 15(R)-HEPE [extracellular]
   Evidence: PMID 24653705, 9831619, 5555776, 23104810

3249. Transport of Succinic Semialdehyde, Mitochondrial (EGMEtr)
   ecgonine-methyl ester [endoplasmic reticulum] <=> ecgonine-methyl ester [cytosol]

3250. Transport of Succinic Semialdehyde, Extracellular Space (EGMEte)
   ecgonine-methyl ester [cytosol] <=> ecgonine-methyl ester [extracellular]

3251. Transport of 12 Hydroxy Arachidonic Acid, Endoplasmatic Reticulum, Active Transport (12HARACHDtr)
   12-hydroxy-arachidonate [endoplasmic reticulum] + ATP [endoplasmic reticulum] + H2O [endoplasmic reticulum] => ADP [endoplasmic reticulum] + H+ [endoplasmic reticulum] + Pi [endoplasmic reticulum] + 12-hydroxy-arachidonate [cytosol]
   Evidence: PMID 9831619, 5555776, 23104810

3252. Transport of 12 Hydroxy Arachidonic Acid, Extracellular Space, Active Transport (12HARACHDte)
   ATP [cytosol] + H2O [cytosol] + 12-hydroxy-arachidonate [cytosol] => ADP [cytosol] + H+ [cytosol] + Pi [cytosol] + 12-hydroxy-arachidonate [extracellular]
   Evidence: PMID 9831619, 5555776, 23104810

3253. Transport of 18 Hydroxy Arachidonic Acid, Endoplasmatic Reticulum, Active Transport (18HARACHDtr)
   18-hydroxy-arachidonate [endoplasmic reticulum] + ATP [endoplasmic reticulum] + H2O [endoplasmic reticulum] => ADP [endoplasmic reticulum] + H+ [endoplasmic reticulum] + Pi [endoplasmic reticulum] + 18-hydroxy-arachidonate [cytosol]
   Evidence: PMID 9831619, 5555776, 23104810

3254. Transport of 18 Hydroxy Arachidonic Acid, Extracellular Space, Active Transport (18HARACHDte)
   ATP [cytosol] + H2O [cytosol] + 18-hydroxy-arachidonate [cytosol] => ADP [cytosol] + H+ [cytosol] + Pi [cytosol] + 18-hydroxy-arachidonate [extracellular]
   Evidence: PMID 9831619, 5555776, 23104810

3255. Transport of Squalene, Endoplasmatic Reticulum, within Chylomicron (SQLtr)
   squalene [endoplasmic reticulum] => squalene [cytosol]
   Evidence: PMID 10998465

3256. Transport of Squalene, Extracellular Space, within Chylomicron (SQLte)
   squalene [cytosol] => squalene [extracellular]
   Evidence: PMID 10998465

3257. Transport of 5-Guanidino-2-Oxopentanoic Acid, Peroxisomal (5G2OXPTtx)
   5-guanidino-2-oxopentanoate [peroxisome] <=> 5-guanidino-2-oxopentanoate [cytosol]

3258. Transport of 5-Guanidino-2-Oxopentanoic Acid, Extracellular (5G2OXPTte)
   5-guanidino-2-oxopentanoate [cytosol] <=> 5-guanidino-2-oxopentanoate [extracellular]

3259. Transport of 3Beta-Hydroxyandrost-5-En-17-One (DHEAte)
   ATP [cytosol] + dehydroepiandrosterone [cytosol] + H2O [cytosol] => ADP [cytosol] + H+ [cytosol] + Pi [cytosol] + dehydroepiandrosterone [extracellular]
   Evidence: PMID 15448171

3260. Transport of 16Alpha-Hydroxydehydroepiandrosterone, Endoplasmatic Reticulum (EANDRSTRNtr)
   16alpha-hydroxydehydroepiandrosterone [endoplasmic reticulum] + ATP [cytosol] + H2O [cytosol] => ADP [cytosol] + H+ [cytosol] + Pi [cytosol] + 16alpha-hydroxydehydroepiandrosterone [cytosol]
   Evidence: PMID 15290871

3261. Transport of 5Alpha-Androstane-3, 17-Dione, Endoplasmatic Reticulum (ANDRSTANDRtr)
   5alpha-androstane-3,17-dione [endoplasmic reticulum] + ATP [cytosol] + H2O [cytosol] => 5alpha-androstane-3,17-dione [cytosol] + ADP [cytosol] + H+ [cytosol] + Pi [cytosol]
   Evidence: PMID 15290871

3262. Transport of Estrone, Extracellular (ESTRONEte)
   ATP [cytosol] + estrone [cytosol] + H2O [cytosol] => ADP [cytosol] + H+ [cytosol] + Pi [cytosol] + estrone [extracellular]
   Evidence: PMID 15290871, 11105986

3263. Transport of 2-Hydroxyestrone, Extracellular (C05298te)
   2-hydroxyestrone [cytosol] + ATP [cytosol] + H2O [cytosol] => ADP [cytosol] + H+ [cytosol] + Pi [cytosol] + 2-hydroxyestrone [extracellular]
   Evidence: PMID 15290871, 11105986

3264. Transport of Cholesterol-Ester-Palm, Endoplasmatic Reticulum, within Lipoproteins (HC02020tr)
   cholesterol-ester-palm [endoplasmic reticulum] => cholesterol-ester-palm [cytosol]
   Evidence: PMID 10998465

3265. Transport of Cholesterol-Ester-Palm, Extracellular Space, within Lipoproteins (HC02020te)
   cholesterol-ester-palm [cytosol] => cholesterol-ester-palm [extracellular]
   Evidence: PMID 10998465

3266. Transport of (24S)-24-Hydroxycholesterol, Endoplasmatic Reticulum, within Lipoproteins (XOL24OHtr)
   24-hydroxycholesterol [endoplasmic reticulum] => 24-hydroxycholesterol [cytosol]
   Evidence: PMID 10998465

3267. Transport of (24S)-24-Hydroxycholesterol, Extracellular Space, within Lipoproteins (XOL24OHte)
   24-hydroxycholesterol [cytosol] => 24-hydroxycholesterol [extracellular]
   Evidence: PMID 10998465

3268. Transport of 25-Hydroxycholesterol, Endoplasmatic Reticulum, within Lipoproteins (XOL25OHtr)
   25-hydroxycholesterol [endoplasmic reticulum] => 25-hydroxycholesterol [cytosol]
   Evidence: PMID 10998465

3269. Transport of 25-Hydroxycholesterol, Extracellular Space, within Lipoproteins (XOL25OHte)
   25-hydroxycholesterol [cytosol] => 25-hydroxycholesterol [extracellular]
   Evidence: PMID 10998465

3270. Transport of Desmosterol, Endoplasmatic Reticulum, within Lipoproteins (DSMSTEROLtr)
   desmosterol [endoplasmic reticulum] => desmosterol [cytosol]
   Evidence: PMID 10998465

3271. Transport of Desmosterol, Extracellular Space, within Lipoproteins (DSMSTEROLte)
   desmosterol [cytosol] => desmosterol [extracellular]
   Evidence: PMID 10998465

3272. Transport of 3-Iodo-L-Tyrosine (3ITYR_Lte)
   3-iodo-L-tyrosine [cytosol] + Na+ [extracellular] <=> Na+ [cytosol] + 3-iodo-L-tyrosine [extracellular]

3273. Transport of 3, 5-Diiodo-L-Tyrosine (35DIODTYRte)
   3,5-diiodo-L-tyrosine [cytosol] + Na+ [extracellular] <=> Na+ [cytosol] + 3,5-diiodo-L-tyrosine [extracellular]

3274. Transport of 13-Cis-Retinoate (13_CIS_RETNte)
   13-cis-retinoate [cytosol] <=> 13-cis-retinoate [extracellular]

3275. Transport of 9-Cis-Retinoate (CE1617te)
   9-cis-retinoate [cytosol] <=> 9-cis-retinoate [extracellular]

3276. 2, 5-Dihydroxybenzoate Diffusion, Cytosol (HC00460te)
   2,5-dihydroxybenzoate [cytosol] <=> 2,5-dihydroxybenzoate [extracellular]

3277. Formyl-N-Acetyl-5-Methoxykynurenamine Diffusion, Cytosol (FNA5MOXAMte)
   formyl-N-acetyl-5-methoxykynurenamine [cytosol] <=> formyl-N-acetyl-5-methoxykynurenamine [extracellular]

3278. Peroxynitrite Diffusion, Cytosol (CE5643te)
   peroxynitrite [cytosol] <=> peroxynitrite [extracellular]
   Evidence: PMID 19267456

3279. Transport of HomocysteineThiolactone (CE1401te)
   homocysteine-thiolactone [cytosol] <=> homocysteine-thiolactone [extracellular]
   Evidence: PMID 22406444

3280. Transport (ATP-Dependent) into Extracellular Space (GLUCYSte)
   ATP [cytosol] + gamma-glutamyl-cysteine [cytosol] + H2O [cytosol] => ADP [cytosol] + H+ [cytosol] + Pi [cytosol] + gamma-glutamyl-cysteine [extracellular]
   Evidence: PMID 12897433

3281. Melatonin Diffusion, Cytosol (MELATNte)
   melatonin [cytosol] => melatonin [extracellular]
   Evidence: PMID 15649735

3282. 6-Hydroxymelatonin Diffusion, Cytosol (6HOXMELATNte)
   6-hydroxymelatonin [cytosol] => 6-hydroxymelatonin [extracellular]

3283. Assumed Passive Diffusion into Extracellular Space (C10164te)
   picolinic acid [cytosol] <=> picolinic acid [extracellular]

3284. Assumed Passive Diffusion into Extracellular Space (C05767te)
   uroporphyrin I [cytosol] <=> uroporphyrin I [extracellular]

3285. Assumed Passive Diffusion into Extracellular Space (PPBNGte)
   porphobilinogen [cytosol] <=> porphobilinogen [extracellular]

3286. Assumed Passive Diffusion into Extracellular Space (12PPDRte)
   propane-1,2-diol [cytosol] <=> propane-1,2-diol [extracellular]

3287. Assumed Passive Diffusion into Extracellular Space (AMETAMte)
   S-adenosylmethioninamine [cytosol] <=> S-adenosylmethioninamine [extracellular]
   Evidence: PMID 12031851

3288. Assumed Passive Diffusion into Extracellular Space (XYLULte)
   L-xylulose [cytosol] <=> L-xylulose [extracellular]

3289. Assumed Passive Diffusion into Extracellular Space (XYLUDte)
   D-xylulose [cytosol] <=> D-xylulose [extracellular]

3290. Assumed Passive Diffusion into Extracellular Space (GLCNte)
   D-gluconic acid [cytosol] <=> D-gluconic acid [extracellular]

3291. Assumed Passive Diffusion into Extracellular Space (CE0737te)
   malonic-dialdehyde [cytosol] <=> malonic-dialdehyde [extracellular]
   Evidence: PMID 7132582

3292. Assumed Passive Diffusion into Extracellular Space (CH4Ste)
   Methanethiol [cytosol] <=> Methanethiol [extracellular]

3293. Assumed Passive Diffusion into Extracellular Space (IM4ACte)
   imidazole-4-acetate [extracellular] <=> imidazole-4-acetate [cytosol]

3294. Passive Diffusion into Extracellular Space (SPHGNte)
   sphinganine [extracellular] <=> sphinganine [cytosol]
   Evidence: PMID 16009329, 25133174

3295. HMR_8737
   sphinganine [cytosol] <=> sphinganine [endoplasmic reticulum]

3296. Sphinganine Intracellular Transport (SPHGNtn)
   sphinganine [cytosol] <=> sphinganine [nucleus]

3297. Sphinganine Intracellular Transport (SPHGNtg)
   sphinganine [cytosol] <=> sphinganine [Golgi apparatus]

3298. Assumed Passive Diffusion into Extracellular Space (C13856te)
   2-arachidonoylglycerol [cytosol] <=> 2-arachidonoylglycerol [extracellular]
   Evidence: PMID 16808043, 25817877

3299. Transport (ATP-Dependent) into Extracellular Space (CE2049te)
   12,13-hydroxyoctadec-9(z)-enoate [cytosol] + ATP [cytosol] + H2O [cytosol] => ADP [cytosol] + H+ [cytosol] + Pi [cytosol] + 12,13-hydroxyoctadec-9(z)-enoate [extracellular]
   Evidence: PMID 9831619, 5555776, 23104810

3300. Transport (ATP-Dependent) into Extracellular Space (CE2047te)
   9,10-hydroxyoctadec-12(Z)-enoate [cytosol] + ATP [cytosol] + H2O [cytosol] => ADP [cytosol] + H+ [cytosol] + Pi [cytosol] + 9,10-hydroxyoctadec-12(Z)-enoate [extracellular]
   Evidence: PMID 9831619, 5555776, 23104810

3301. Transport to Extracellular Space (FDPte)
   fructose-1,6-bisphosphate [cytosol] <=> fructose-1,6-bisphosphate [extracellular]

3302. Transport of Cocaine (COKEte)
   cocaine [extracellular] <=> cocaine [cytosol]

3303. Transport of Cocaine, Endoplasmic Reticulum (COKEtr)
   cocaine [cytosol] <=> cocaine [endoplasmic reticulum]

3304. Transport of 5-Amino-2-Oxopentanoic Acid, Peroxisome (5A2OPNTNtx)
   5-amino-2-oxopentanoic acid [peroxisome] <=> 5-amino-2-oxopentanoic acid [cytosol]

3305. Transport of 5-Amino-2-Oxopentanoic Acid, Extracellular (5A2OPNTNte)
   5-amino-2-oxopentanoic acid [cytosol] <=> 5-amino-2-oxopentanoic acid [extracellular]

3306. Transport of Lanosterol, Endoplasmic Reticulum (LANOSTtr)
   lanosterol [endoplasmic reticulum] => lanosterol [cytosol]

3307. Transport of Lanosterol (LANOSTte)
   lanosterol [cytosol] => lanosterol [extracellular]
   Evidence: PMID 10998465

3308. Dopamine 4-0-Sulfate Transport (Diffusion) (DOPA4SFt)
   Dopamine 4-O-Sulphate [cytosol] => Dopamine 4-O-Sulphate [extracellular]
   Evidence: PMID 23826355

3309. Dopamine 4-O-Glucuronide Transport (DOPA4GLCURt), EC 3.6.3.44
   ATP [cytosol] + H2O [cytosol] + Dopamine-4-O-Glucuronide [cytosol] => ADP [cytosol] + H+ [cytosol] + Pi [cytosol] + Dopamine-4-O-Glucuronide [extracellular]
   Genes: abcc1

3310. Dopamine 3-O-Glucuronide Transport (DOPA3GLCURt), EC 3.6.3.44
   ATP [cytosol] + H2O [cytosol] + Dopamine-3-O-Glucuronide [cytosol] => ADP [cytosol] + H+ [cytosol] + Pi [cytosol] + Dopamine-3-O-Glucuronide [extracellular]
   Genes: abcc1
   Evidence: PMID 8640791

3311. Transport of 5-S-Glutathionyl-L-Dopa (CE5026t), EC 3.6.3.44
   5-S-glutathionyl-L-dopa [cytosol] + ATP [cytosol] + H2O [cytosol] => ADP [cytosol] + H+ [cytosol] + Pi [cytosol] + 5-S-glutathionyl-L-dopa [extracellular]
   Genes: abcc1 or ralbp1
   Evidence: PMID 9164836

3312. Transport of 5-S-Cysteinyldopa (CE1261t)
   5-S-cysteinyldopa [cytosol] <=> 5-S-cysteinyldopa [extracellular]

3313. Transport of 4-S-Glutathionyl-5, 6-Dihydroxyindoline (4GLU56DIHDINDt)
   ATP [cytosol] + H2O [cytosol] + 4-S-Glutathionyl-5,6-Dihydroxyindoline [cytosol] => ADP [cytosol] + H+ [cytosol] + Pi [cytosol] + 4-S-Glutathionyl-5,6-Dihydroxyindoline [extracellular]

3314. Transport of 5-S-Cysteinyldopamine (5CYSDOPAt)
   5-S-Cysteinyldopamine [cytosol] <=> 5-S-Cysteinyldopamine [extracellular]

3315. Transport of 5-S-Glutathionyl-Dopamine (CE5025t), EC 3.6.3.44
   5-S-glutathionyl-dopamine [cytosol] + ATP [cytosol] + H2O [cytosol] => ADP [cytosol] + H+ [cytosol] + Pi [cytosol] + 5-S-glutathionyl-dopamine [extracellular]
   Genes: abcc1 or ralbp1

3316. Transport of 6, 7-Dihydroxy-1, 2, 3, 4-Tetrahydroisoquinoline (CE2172t)
   6,7-dihydroxy-1,2,3,4-tetrahydroisoquinoline [cytosol] <=> 6,7-dihydroxy-1,2,3,4-tetrahydroisoquinoline [extracellular]
   Evidence: PMID 8420138

3317. Transport of 6, 7-Dihydroxy-1, 2, 3, 4-Tetrahydroisoquinoline (CE5629t)
   1,2-dehydrosalsolinol [cytosol] <=> 1,2-dehydrosalsolinol [extracellular]
   Evidence: PMID 8420138

3318. Ganglioside Ga1 (Asialo Gm1) Endocytosis (GA1tl)
   GA1 [extracellular] => GA1 [lysosome]

3319. Ganglioside Gm1A Endocytosis (GM1Atl)
   GM1alpha [extracellular] => GM1alpha [lysosome]

3320. Ganglioside Gm2A Endocytosis (GM2Atl)
   GM2alpha [extracellular] => GM2alpha [lysosome]

3321. Lactosylceramide Endocytosis (GALGLUSIDEtg2)
   Galactosyl Glucosyl Ceramide [extracellular] => Galactosyl Glucosyl Ceramide [Golgi apparatus]

3322. Lactosylceramide Endocytosis (GALGLUSIDEtl2)
   Galactosyl Glucosyl Ceramide [extracellular] => Galactosyl Glucosyl Ceramide [lysosome]

3323. Ganglioside Gd3 Endocytosis (GD3tg)
   GD3 [extracellular] => GD3 [Golgi apparatus]

3324. Ganglioside Gd3 Endocytosis (GD3tl)
   GD3 [extracellular] => GD3 [lysosome]

3325. Transport of Gd3, Lysosomal (GD3tlc)
   GD3 [lysosome] => GD3 [cytosol]

3326. Transport of Gd3, Mitochondrial (GD3tm)
   GD3 [cytosol] => GD3 [mitochondria]

3327. Ganglioside Gm1 Endocytosis (GM1tg)
   Ganglioside Gm1 [extracellular] => Ganglioside Gm1 [Golgi apparatus]

3328. Ganglioside Gm1 Endocytosis (GM1tl)
   Ganglioside Gm1 [extracellular] => Ganglioside Gm1 [lysosome]

3329. Ganglioside Gm2 Endocytosis (GM2tg)
   GM2 [extracellular] => GM2 [Golgi apparatus]

3330. Ganglioside Gm2 Endocytosis (GM2tl)
   GM2 [extracellular] => GM2 [lysosome]

3331. Ammonia Er Transport, Diffusion (NH4tr)
   NH4+ [cytosol] <=> NH4+ [endoplasmic reticulum]

3332. Omega Hydroxy Testosterone Transport (WHTSTSTERONEtr)
   19-hydroxytestosterone [cytosol] <=> 19-hydroxytestosterone [endoplasmic reticulum]

3333. UDPgalactose Transport (Nuclear) (UDPGALt2n)
   UDP-galactose [cytosol] => UDP-galactose [nucleus]

3334. UDPgalactose Transport, Endoplasmatic Reticulum (UDPGALt2r)
   UDP-galactose [cytosol] => UDP-galactose [endoplasmic reticulum]

3335. Fatty Acid Intracellular Transport, Mitochondrial (TETTET6COAtm)
   (9Z,12Z,15Z,18Z)-tetracosatetraenoyl-CoA [cytosol] <=> (9Z,12Z,15Z,18Z)-tetracosatetraenoyl-CoA [mitochondria]

3336. Fatty Acid Intracellular Transport, Mitochondrial (TETPENT6COAtm)
   (6Z,9Z,12Z,15Z,18Z)-tetracosapentaenoyl-CoA [cytosol] <=> (6Z,9Z,12Z,15Z,18Z)-tetracosapentaenoyl-CoA [mitochondria]

3337. Fatty Acid Intracellular Transport, Mitochondrial (TETPENT3COAtm)
   (9Z,12Z,15Z,18Z,21Z)-tetracosapentaenoyl-CoA [cytosol] <=> (9Z,12Z,15Z,18Z,21Z)-tetracosapentaenoyl-CoA [mitochondria]

3338. Phytoceramide Transport, Golgi Apparatus (PHCRMtg)
   Phytoceramide [cytosol] => Phytoceramide [Golgi apparatus]

3339. Phytoceramide Transport, Endoplasmatic Reticulum (PHCRMter)
   Phytoceramide [cytosol] => Phytoceramide [endoplasmic reticulum]

3340. Sphingosine Intracellular Transport (SPHINGStn)
   sphingosine [cytosol] <=> sphingosine [nucleus]

3341. Sphingosine Intracellular Transport (SPHINGStg)
   sphingosine [cytosol] <=> sphingosine [Golgi apparatus]

3342. Dihydroceramide Transport, Golgi Apparatus (DHCRMtg)
   dihydroceramide pool [cytosol] => dihydroceramide pool [Golgi apparatus]

3343. Dihydroceramide Transport, Endoplasmatic Reticulum (DHCRMter)
   dihydroceramide pool [cytosol] => dihydroceramide pool [endoplasmic reticulum]

3344. Phytosphingosine Transport, from Golgi to Cytosol (Flippase?) (PHSPHINGStg)
   phytosphingosine [Golgi apparatus] => phytosphingosine [cytosol]

3345. Phytosphingosine Transport, from Er to Cytosol (Flippase?) (PHSPHINGStr)
   phytosphingosine [endoplasmic reticulum] => phytosphingosine [cytosol]

3346. Transport of 3, 4-Dihydroxyphenylethanol via Passive Diffusion (34DHPEt)
   3,4-Dihydroxyphenylethanol [extracellular] <=> 3,4-Dihydroxyphenylethanol [cytosol]

3347. Galactocerebroside Intracellular Transport (GALSIDEter)
   D-galactosyl-N-acylsphingosine [cytosol] <=> D-galactosyl-N-acylsphingosine [endoplasmic reticulum]

3348. Galactocerebroside Intracellular Transport (GALSIDEtn)
   D-galactosyl-N-acylsphingosine [cytosol] <=> D-galactosyl-N-acylsphingosine [nucleus]

3349. Ceramide Transport Protei (CERT1tn)
   ceramide pool [cytosol] <=> ceramide pool [nucleus]

3350. Transport of Gd1A (GD1Atg)
   GD1a [Golgi apparatus] => GD1a [cytosol]

3351. Transport of Gd1A (GD1Atn)
   GD1a [cytosol] => GD1a [nucleus]

3352. ADP/ATP Transporter, Golgi (ATPtg)
   ADP [Golgi apparatus] + ATP [cytosol] => ADP [cytosol] + ATP [Golgi apparatus]

3353. Transport of Gd1B (GD1Btl)
   GD1b [cytosol] <=> GD1b [lysosome]

3354. Adenosine 3', 5'-Bisphosphate Lysosome Transport (PAPtl)
   PAP [lysosome] => PAP [cytosol]

3355. Glucuronidated Compound Transport (CA-24G) (CA24Gtr)
   Cholic acid-24glucuronide, CA-24G [cytosol] <=> Cholic acid-24glucuronide, CA-24G [endoplasmic reticulum]

3356. Cholic acid 3-sulfate ABC bile acid transporter (CA3Sabc)
   ATP [cytosol] + H2O [cytosol] + Cholic acid 3-sulfate [cytosol] => ADP [cytosol] + H+ [cytosol] + Pi [cytosol] + Cholic acid 3-sulfate [extracellular]
   Genes: LOC105024743 or abcc4
   Evidence: PMID 19131563, 25210150

3357. Glucuronidated bile acid excretion (CDCA-24G) (CDCA24Gte)
   ATP [cytosol] + H2O [cytosol] + Chenodeoxycholic acid-24glucuronide, CDCA-24G [cytosol] => ADP [cytosol] + H+ [cytosol] + Pi [cytosol] + Chenodeoxycholic acid-24glucuronide, CDCA-24G [extracellular]
   Genes: abcb11b
   Evidence: PMID 10529008, 25210150

3358. Glucuronidated Compound Transport (CDCA-24G) (CDCA24Gtr)
   Chenodeoxycholic acid-24glucuronide, CDCA-24G [cytosol] <=> Chenodeoxycholic acid-24glucuronide, CDCA-24G [endoplasmic reticulum]

3359. Glucuronidated bile acid excretion (CDCA-3G) (CDCA3Gte)
   ATP [cytosol] + H2O [cytosol] + Chenodeoxycholic acid-3glucuronide, CDCA-3G [cytosol] => ADP [cytosol] + H+ [cytosol] + Pi [cytosol] + Chenodeoxycholic acid-3glucuronide, CDCA-3G [extracellular]
   Genes: abcb11b
   Evidence: PMID 10529008, 25210150

3360. Glucuronidated Compound Transport (CDCA-3G) (CDCA3Gtr)
   Chenodeoxycholic acid-3glucuronide, CDCA-3G [cytosol] <=> Chenodeoxycholic acid-3glucuronide, CDCA-3G [endoplasmic reticulum]

3361. Glucuronidated bile acid excretion (DCA-24g) (DCA24Gte)
   ATP [cytosol] + H2O [cytosol] + Deoxycholic acid-24glucuronide, CDA-24G [cytosol] => ADP [cytosol] + H+ [cytosol] + Pi [cytosol] + Deoxycholic acid-24glucuronide, CDA-24G [extracellular]
   Genes: abcb11b
   Evidence: PMID 10529008, 25210150

3362. Glucuronidated Compound Transport (DCA-24g) (DCA24Gtr)
   Deoxycholic acid-24glucuronide, CDA-24G [cytosol] <=> Deoxycholic acid-24glucuronide, CDA-24G [endoplasmic reticulum]

3363. Glucuronidated bile acid excretion (DCA-3G) (DCA3Gte)
   ATP [cytosol] + H2O [cytosol] + Deoxycholic acid-3glucuronide, CDA-3G [cytosol] => ADP [cytosol] + H+ [cytosol] + Pi [cytosol] + Deoxycholic acid-3glucuronide, CDA-3G [extracellular]
   Genes: abcb11b
   Evidence: PMID 10529008, 25210150

3364. Glucuronidated Compound Transport (DCA-3G) (DCA3Gtr)
   Deoxycholic acid-3glucuronide, CDA-3G [cytosol] <=> Deoxycholic acid-3glucuronide, CDA-3G [endoplasmic reticulum]

3365. Deoxycholic acid 3-sulfate ABC bile acid transporter (DCA3Sabc)
   ATP [cytosol] + H2O [cytosol] + Deoxycholic acid 3-sulfate [cytosol] => ADP [cytosol] + H+ [cytosol] + Pi [cytosol] + Deoxycholic acid 3-sulfate [extracellular]
   Genes: LOC105024743 or abcc4
   Evidence: PMID 19131563, 25210150

3366. Glycocholic acid 3-sulfate ABC bile acid transporter (GCA3Sabc)
   ATP [cytosol] + H2O [cytosol] + Glycocholic acid 3-sulfate [cytosol] => ADP [cytosol] + H+ [cytosol] + Pi [cytosol] + Glycocholic acid 3-sulfate [extracellular]
   Genes: LOC105024743 or abcc4
   Evidence: PMID 19131563, 25210150

3367. Glycochenodeoxycholic acid 3-sulfate ABC bile acid transporter (GCDCA3Sabc)
   ATP [cytosol] + H2O [cytosol] + Glycochenodeoxycholic acid 3-sulfate [cytosol] => ADP [cytosol] + H+ [cytosol] + Pi [cytosol] + Glycochenodeoxycholic acid 3-sulfate [extracellular]
   Genes: LOC105024743 or abcc4
   Evidence: PMID 19131563, 25210150

3368. Glycodeoxycholic acid 3-sulfate ABC bile acid transporter (GDCA3Sabc)
   ATP [cytosol] + H2O [cytosol] + Glycodeoxycholic acid 3-sulfate [cytosol] => ADP [cytosol] + H+ [cytosol] + Pi [cytosol] + Glycodeoxycholic acid 3-sulfate [extracellular]
   Genes: LOC105024743 or abcc4
   Evidence: PMID 19131563, 25210150

3369. Glycoursodeoxycholic acid 3-sulfate ABC bile acid transporter (GUDCA3Sabc)
   ATP [cytosol] + H2O [cytosol] + Glycoursodeoxycholic acid 3-sulfate [cytosol] => ADP [cytosol] + H+ [cytosol] + Pi [cytosol] + Glycoursodeoxycholic acid 3-sulfate [extracellular]
   Genes: LOC105024743 or abcc4
   Evidence: PMID 19131563, 25210150

3370. Glucuronidated bile acid excretion (HCA-24G) (HCA24Gte)
   ATP [cytosol] + H2O [cytosol] + Hyocholic acid-24glucuronide, HCA-24G [cytosol] => ADP [cytosol] + H+ [cytosol] + Pi [cytosol] + Hyocholic acid-24glucuronide, HCA-24G [extracellular]
   Genes: abcb11b
   Evidence: PMID 10529008, 25210150

3371. Glucuronidated Compound Transport (HCA-24G) (HCA24Gtr)
   Hyocholic acid-24glucuronide, HCA-24G [cytosol] <=> Hyocholic acid-24glucuronide, HCA-24G [endoplasmic reticulum]

3372. Glucuronidated bile acid excretion (HCA-6G) (HCA6Gte)
   ATP [cytosol] + H2O [cytosol] + Hyocholic acid-6glucuronide, HCA-6G [cytosol] => ADP [cytosol] + H+ [cytosol] + Pi [cytosol] + Hyocholic acid-6glucuronide, HCA-6G [extracellular]
   Genes: abcb11b
   Evidence: PMID 10529008, 25210150

3373. Glucuronidated Compound Transport (HCA-6G) (HCA6Gtr)
   Hyocholic acid-6glucuronide, HCA-6G [cytosol] <=> Hyocholic acid-6glucuronide, HCA-6G [endoplasmic reticulum]

3374. Glucuronidated bile acid excretion (HDCA-24G) (HDCA24Gte)
   ATP [cytosol] + H2O [cytosol] + Hyodeoxycholic acid-24glucuronide, HDCA-24G [cytosol] => ADP [cytosol] + H+ [cytosol] + Pi [cytosol] + Hyodeoxycholic acid-24glucuronide, HDCA-24G [extracellular]
   Genes: abcb11b
   Evidence: PMID 10529008, 25210150

3375. Glucuronidated Compound Transport (HDCA-24G) (HDCA24Gtr)
   Hyodeoxycholic acid-24glucuronide, HDCA-24G [cytosol] <=> Hyodeoxycholic acid-24glucuronide, HDCA-24G [endoplasmic reticulum]

3376. Glucuronidated bile acid excretion (HDCA-6G) (HDCA6Gte)
   ATP [cytosol] + H2O [cytosol] + Hyodeoxycholic acid-6glucuronide, HDCA-6G [cytosol] => ADP [cytosol] + H+ [cytosol] + Pi [cytosol] + Hyodeoxycholic acid-6glucuronide, HDCA-6G [extracellular]
   Genes: abcb11b
   Evidence: PMID 10529008, 25210150

3377. Glucuronidated Compound Transport (HDCA-6G) (HDCA6Gtr)
   Hyodeoxycholic acid-6glucuronide, HDCA-6G [cytosol] <=> Hyodeoxycholic acid-6glucuronide, HDCA-6G [endoplasmic reticulum]

3378. Glucuronidated bile acid excretion (LCA-24G) (LCA24Gte)
   ATP [cytosol] + H2O [cytosol] + Lithocholic acid-24glucuronide, CDCA-24G [cytosol] => ADP [cytosol] + H+ [cytosol] + Pi [cytosol] + Lithocholic acid-24glucuronide, CDCA-24G [extracellular]
   Genes: abcb11b
   Evidence: PMID 10529008, 25210150

3379. Glucuronidated Compound Transport (LCA-24G) (LCA24Gtr)
   Lithocholic acid-24glucuronide, CDCA-24G [cytosol] <=> Lithocholic acid-24glucuronide, CDCA-24G [endoplasmic reticulum]

3380. Glucuronidated bile acid excretion (LCA-3G) (LCA3Gte)
   ATP [cytosol] + H2O [cytosol] + Lithocholic acid-3glucuronide, CDCA-3G [cytosol] => ADP [cytosol] + H+ [cytosol] + Pi [cytosol] + Lithocholic acid-3glucuronide, CDCA-3G [extracellular]
   Genes: abcb11b
   Evidence: PMID 10529008, 25210150

3381. Glucuronidated Compound Transport (LCA-3G) (LCA3Gtr)
   Lithocholic acid-3glucuronide, CDCA-3G [cytosol] <=> Lithocholic acid-3glucuronide, CDCA-3G [endoplasmic reticulum]

3382. Lithocholic acid 3-sulfate ABC bile acid transporter (LCA3Sabc)
   ATP [cytosol] + H2O [cytosol] + Lithocholic acid 3-sulfate [cytosol] => ADP [cytosol] + H+ [cytosol] + Pi [cytosol] + Lithocholic acid 3-sulfate [extracellular]
   Genes: LOC105024743 or abcc4
   Evidence: PMID 19131563, 25210150

3383. Bile salt transport (hyodeoxycholic acid) (M02155tr)
   hyodeoxycholate [cytosol] <=> hyodeoxycholate [endoplasmic reticulum]
   Evidence: PMID 15975683

3384. Taurocholic acid 3-sulfate ABC bile acid transporter (TCA3Sabc)
   ATP [cytosol] + H2O [cytosol] + Taurocholic acid 3-sulfate [cytosol] => ADP [cytosol] + H+ [cytosol] + Pi [cytosol] + Taurocholic acid 3-sulfate [extracellular]
   Genes: LOC105024743 or abcc4
   Evidence: PMID 19131563, 25210150

3385. Taurochenodeoxycholic acid 3-sulfate ABC bile acid transporter (TCDCA3Sabc)
   ATP [cytosol] + H2O [cytosol] + Taurochenodeoxycholic acid 3-sulfate [cytosol] => ADP [cytosol] + H+ [cytosol] + Pi [cytosol] + Taurochenodeoxycholic acid 3-sulfate [extracellular]
   Genes: LOC105024743 or abcc4
   Evidence: PMID 19131563, 25210150

3386. Taurodeoxycholic acid 3-sulfate ABC bile acid transporter (TDCA3Sabc)
   ATP [cytosol] + H2O [cytosol] + Taurodeoxycholic acid 3-sulfate [cytosol] => ADP [cytosol] + H+ [cytosol] + Pi [cytosol] + Taurodeoxycholic acid 3-sulfate [extracellular]
   Genes: LOC105024743 or abcc4
   Evidence: PMID 19131563, 25210150

3387. Tauroursodeoxycholic acid 3-sulfate ABC bile acid transporter (TUDCA3Sabc)
   ATP [cytosol] + H2O [cytosol] + Tauroursodeoxycholic acid 3-sulfate [cytosol] => ADP [cytosol] + H+ [cytosol] + Pi [cytosol] + Tauroursodeoxycholic acid 3-sulfate [extracellular]
   Genes: LOC105024743 or abcc4
   Evidence: PMID 19131563, 25210150

3388. Ursodeoxycholic acid 3-sulfate ABC bile acid transporter (UDCA3Sabc)
   ATP [cytosol] + H2O [cytosol] + Ursodeoxycholic acid 3-sulfate [cytosol] => ADP [cytosol] + H+ [cytosol] + Pi [cytosol] + Ursodeoxycholic acid 3-sulfate [extracellular]
   Genes: LOC105024743 or abcc4
   Evidence: PMID 19131563, 25210150

3389. 1A25HVITD2tm
   1-alpha,25-dihydroxyvitamin D2 [mitochondria] <=> 1-alpha,25-dihydroxyvitamin D2 [cytosol]

3390. 1A25HVITD2t
   1-alpha,25-dihydroxyvitamin D2 [cytosol] <=> 1-alpha,25-dihydroxyvitamin D2 [extracellular]

3391. GLACtm
   D-glucurono-6,3-lactone [cytosol] <=> D-glucurono-6,3-lactone [mitochondria]

3392. PIt2mi
   H+ [inner mitochondria] + Pi [inner mitochondria] => H+ [mitochondria] + Pi [mitochondria]
   Genes: slc25a3b or ENSELUG00000011737

3393. Htmi
   H+ [inner mitochondria] => H+ [mitochondria]
   Genes: slc25a27 or LOC105006232 or ucp1

3394. HMR_10023
   biomass [cytosol] => biomass [extracellular]

3395. acyl-CoA pool transport (Cytosol to Peroxisome) (HMR_10040)
   acyl-CoA pool [cytosol] <=> acyl-CoA pool [peroxisome]

3396. TAG-chylomicron pool transport (Cytosol to Extracellular) (HMR_10042)
   TAG-chylomicron pool [cytosol] => TAG-chylomicron pool [extracellular]

3397. TAG-chylomicron pool transport (Cytosol to Lysosome) (HMR_10043)
   TAG-chylomicron pool [cytosol] <=> TAG-chylomicron pool [lysosome]

3398. 1,2-diacylglycerol-LD-PC pool transport(Cytosol to Golgi apparatus) (HMR_10044)
   1,2-diacylglycerol-LD-PC pool [cytosol] <=> 1,2-diacylglycerol-LD-PC pool [Golgi apparatus]

3399. 1,2-diacylglycerol-LD-PC pool transport(Cytosol to Nucleus) (HMR_10045)
   1,2-diacylglycerol-LD-PC pool [cytosol] <=> 1,2-diacylglycerol-LD-PC pool [nucleus]

3400. 1,2-diacylglycerol-LD-PC pool transport(Cytosol to (HMR_10046)
   1,2-diacylglycerol-LD-PC pool [cytosol] => 1,2-diacylglycerol-LD-PC pool [extracellular]

3401. 1,2-diacylglycerol-LD-PI pool transport(Cytosol to Extracellular) (HMR_10048)
   1,2-diacylglycerol-LD-PI pool [cytosol] <=> 1,2-diacylglycerol-LD-PI pool [nucleus]

3402. CDP-diacylglycerol-CL pool transport(Cytosol to Mitochondria) (HMR_10049)
   CDP-diacylglycerol-CL pool [cytosol] <=> CDP-diacylglycerol-CL pool [mitochondria]

3403. fatty acid-chylomicron pool transport(Cytosol to Extracellular) (HMR_10050)
   fatty acid-chylomicron pool [cytosol] => fatty acid-chylomicron pool [extracellular]

3404. fatty acid-VLDL pool transport(Cytosol to Extracellular) (HMR_10051)
   fatty acid-VLDL pool [cytosol] => fatty acid-VLDL pool [extracellular]

3405. phosphatidate-LD-PI pool transport(Cytosol to Mitochondria) (HMR_10053)
   phosphatidate-LD-PI pool [cytosol] <=> phosphatidate-LD-PI pool [mitochondria]

3406. phosphatidate-LD-PI pool transport(Cytosol to Endoplasmic reticulum) (HMR_10054)
   phosphatidate-LD-PI pool [cytosol] <=> phosphatidate-LD-PI pool [endoplasmic reticulum]